Upstream protein: Ralb
Organism: Rattus norvegicus (translated from human by orthology)
Modification: phosphorylation
Evidence: text mining, prediction, high-throughput screens or automatic expansion of pathway diagrams; not curated as such by hand; the effect may be indirect
Protein name: Ras-related protein Ral-B

Proteins and sites reported downstream:
Mapk10: Thr221 [NCI-PID; PMID 15538382]; Tyr223 [NCI-PID; PMID 15538382]
Mapk8: Thr183 [NCI-PID; PMID 15538382]; Tyr185 [NCI-PID; PMID 15538382]
Mapk9: Thr183 [NCI-PID; PMID 15538382]; Tyr185 [NCI-PID; PMID 15538382]